peptidoglycan recycling I in Candidatus Merdicola faecigallinarum
Subsystem of Merdicola_faecigallinarum_corn_gapFilled_adapted (ParkinsonLab/Chicken_microbiome), a genome-scale metabolic model of Candidatus Merdicola faecigallinarum. It holds 4 reactions and 4 genes.

reaction | equation | compartment | EC | gene rule | PMID
rxn00461_c0: Phosphoenolpyruvate:UDP-N-acetyl-D-glucosamine 1-carboxyvinyl-transferase | Phosphoenolpyruvate + UDP-N-acetylglucosamine => Phosphate + UDP-N-acetylglucosamine enolpyruvate | cytosol | 2.5.1.7 | k141_190_21061_22302 or k141_210_299_1552 | -
rxn02284_c0: UDP-N-acetylmuramate:NADP+ oxidoreductase | H+ + NADH + UDP-N-acetylglucosamine enolpyruvate => NAD + UDP-MurNAc | cytosol | 1.3.1.98, 1.1.1.158 | k141_98_2560_3462 | -
rxn02285_c0: UDP-N-acetylmuramate:NADP+ oxidoreductase | H+ + NADPH + UDP-N-acetylglucosamine enolpyruvate => NADP + UDP-MurNAc | cytosol | 1.3.1.98, 1.1.1.158 | k141_98_2560_3462 | -
rxn01485_c0: D-Glucosamine 1-phosphate 1,6-phosphomutase | D-Glucosamine1-phosphate <=> D-Glucosamine phosphate | cytosol | 5.4.2.10 | k141_191_1412_2770 | -

Genes: k141_190_21061_22302, k141_210_299_1552, k141_191_1412_2770, k141_98_2560_3462